EMBL GEMs Mycobacterium iranicum DSM 45541: Pyruvate metabolism
Organism: Mycobacterium iranicum DSM 45541
13 reactions and 21 genes.
The model file names no subsystems; reactions are grouped by the subsystem or pathway that their identifiers have in BiGG, VMH, KEGG or MetaCyc, so a group may be only a fragment of its pathway.

1. Acetate kinase (ACKr), EC 2.7.2.15
   Acetate + ATP <=> Acetyl phosphate + ADP  (cytosol)
   Genes: WP_085175789.1 or WP_085178504.1

2. Phosphotransacetylase (PTAr), EC 2.3.1.8
   Acetyl-CoA + Phosphate <=> Acetyl phosphate + Coenzyme A  (cytosol)
   Genes: WP_024445518.1

3. Acetyl-CoA synthetase (ACS), EC 6.2.1.1
   Acetate + ATP + Coenzyme A => Acetyl-CoA + AMP + Diphosphate  (cytosol)
   Genes: WP_085175196.1 or WP_085175287.1 or WP_085177101.1 or WP_085177147.1

4. Acetaldehyde dehydrogenase (acetylating) (ACALD), EC 1.2.1.10
   Acetaldehyde + Coenzyme A + Nicotinamide adenine dinucleotide <=> Acetyl-CoA + H+ + Nicotinamide adenine dinucleotide - reduced  (cytosol)
   Genes: WP_024446773.1

5. Aldose reductase (acetol) (ALR3)
   Acetol + H+ + Nicotinamide adenine dinucleotide phosphate - reduced => (S)-Propane-1,2-diol + Nicotinamide adenine dinucleotide phosphate  (cytosol)

6. (S)-Malate:(acceptor) oxidoreductase (DMALRED), EC 1.1.5.4
   Flavin adenine dinucleotide oxidized + L-Malate => Flavin adenine dinucleotide reduced + Oxaloacetate  (cytosol)
   Genes: WP_085176885.1

7. Oxaloacetate decarboxylase (OAADC), EC 4.1.1.3
   H+ + Oxaloacetate => CO2 + Pyruvate  (cytosol)
   Genes: WP_085178318.1

8. Pyruvate Oxidase (2) (POX2)
   H+ + H2O + 1.5 O2 + Phosphate + Pyruvate => Acetyl phosphate + CO2 + 2 Hydrogen peroxide  (cytosol)
   Genes: WP_085177954.1

9. Pyruvate decarboxylase (PYRDC), EC 4.1.1.1
   H+ + Pyruvate => Acetaldehyde + CO2  (cytosol)
   Genes: WP_011560572.1

10. Alcohol dehydrogenase  reverse rxn  acetaldehyde   ethanol (ALCD2ir), EC 1.1.1.71
   Acetaldehyde + H+ + Nicotinamide adenine dinucleotide - reduced => Ethanol + Nicotinamide adenine dinucleotide  (cytosol)
   Genes: ACZ02S_RS15355 [WP_036464100_1] or ACZ02S_RS02560 [WP_085177498_1] or WP_085177946.1

11. Alcohol dehydrogenase (ethanol) (ALCD2x), EC 1.1.1.71
   Ethanol + Nicotinamide adenine dinucleotide <=> Acetaldehyde + H+ + Nicotinamide adenine dinucleotide - reduced  (cytosol)
   Genes: ACZ02S_RS26550 [WP_024446799_1] or mdo [WP_024447001_1] or ACZ02S_RS25990 [WP_024448752_1] or ACZ02S_RS15355 [WP_036464100_1] or ACZ02S_RS16595 [WP_085172735_1] or WP_085175356.1 or ACZ02S_RS02560 [WP_085177498_1] or WP_085177946.1

12. D-Lactaldehyde NAD+ oxidoreductase (glutathione-formylating) (LALDO)
   Reduced glutathione + D-Lactaldehyde + Nicotinamide adenine dinucleotide <=> H+ + (R)-S-Lactoylglutathione + Nicotinamide adenine dinucleotide - reduced  (cytosol)
   Genes: ACZ02S_RS26550 [WP_024446799_1] or ACZ02S_RS25990 [WP_024448752_1]

13. L LACD (L_LACD)
   L-Lactate + 2 Ferricytochrome c => Pyruvate + 2 Ferrocytochrome c C42H53FeN8O6S2  (cytosol)
   Genes: mftD [WP_085172956_1]